L-methionine biosynthesis via salvage pathway in Psychrobacillus lasiicapitis

Class: Amino-acid biosynthesis. Proteins placed by automatic annotation (unreviewed entries).

Sub-pathway: S-methyl-5-thio-alpha-D-ribose 1-phosphate from S-methyl-5'-thioadenosine (hydrolase route)
Step 1 of 2: adenosylhomocysteine nucleosidase (EC 3.2.2.9); methylthioadenosine nucleosidase (EC 3.2.2.16). Genes: mtnN (FG382_07355, A0A544T9Z6)
  S-methyl-5'-thioadenosine + H2O = 5-(methylsulfanyl)-D-ribose + adenine [RHEA:13617]
  5'-deoxyadenosine + H2O = 5-deoxy-D-ribose + adenine [RHEA:29859]
  S-adenosyl-L-homocysteine + H2O = S-(5-deoxy-D-ribos-5-yl)-L-homocysteine + adenine [RHEA:17805]
Step 2 of 2: S-methyl-5-thioribose kinase (EC 2.7.1.100). Genes: mtnK (FG382_20750, A0A544STX1)
  5-(methylsulfanyl)-D-ribose + ATP = 5-(methylsulfanyl)-alpha-D-ribose 1-phosphate + ADP + H(+) [RHEA:22312]

Sub-pathway: L-methionine from S-methyl-5-thio-alpha-D-ribose 1-phosphate
Step 1 of 6: S-methyl-5-thioribose-1-phosphate isomerase (EC 5.3.1.23). Genes: mtnA (FG382_20745, A0A544SU15)
  5-(methylsulfanyl)-alpha-D-ribose 1-phosphate = 5-(methylsulfanyl)-D-ribulose 1-phosphate [RHEA:19989]
Step 2 of 6: methylthioribulose 1-phosphate dehydratase (EC 4.2.1.109). Genes: mtnB (FG382_20765, A0A544STW8)
  5-(methylsulfanyl)-D-ribulose 1-phosphate = 5-methylsulfanyl-2,3-dioxopentyl phosphate + H2O [RHEA:15549]
Step 3 of 6: 2,3-diketo-5-methylthiopentyl-1-phosphate enolase (EC 5.3.2.5). Genes: mtnW (FG382_20755, A0A544STY0)
  5-methylsulfanyl-2,3-dioxopentyl phosphate = 2-hydroxy-5-methylsulfanyl-3-oxopent-1-enyl phosphate [RHEA:18769]
Step 4 of 6: 2-hydroxy-3-keto-5-methylthiopentenyl-1-phosphate phosphatase (EC 3.1.3.87). Genes: mtnX (FG382_20760, A0A544SU33)
  2-hydroxy-5-methylsulfanyl-3-oxopent-1-enyl phosphate + H2O = 1,2-dihydroxy-5-(methylsulfanyl)pent-1-en-3-one + phosphate [RHEA:14481]
Step 5 of 6: acireductone dioxygenase (Ni(2+)-requiring) (EC 1.13.11.53); acireductone dioxygenase (Fe(2+)-requiring) (EC 1.13.11.54). Genes: mtnD (FG382_20775, A0A544STV7)
  1,2-dihydroxy-5-(methylsulfanyl)pent-1-en-3-one + O2 = 3-(methylsulfanyl)propanoate + CO + formate + 2 H(+) [RHEA:14161]
  1,2-dihydroxy-5-(methylsulfanyl)pent-1-en-3-one + O2 = 4-methylsulfanyl-2-oxobutanoate + formate + 2 H(+) [RHEA:24504]
